# Tp57577_TGAC_v2_gene12646 targets

Organism: Trifolium pratense
Source: PlantRegMap
Method: promoter scan with the factor's binding motif, no further support

Genes with the motif in their promoter (634):
Tp57577_TGAC_v2_gene10038, Tp57577_TGAC_v2_gene10134, Tp57577_TGAC_v2_gene10207, Tp57577_TGAC_v2_gene10237, Tp57577_TGAC_v2_gene10257, Tp57577_TGAC_v2_gene10363, Tp57577_TGAC_v2_gene10543, Tp57577_TGAC_v2_gene1061, Tp57577_TGAC_v2_gene10686, Tp57577_TGAC_v2_gene10697, Tp57577_TGAC_v2_gene10807, Tp57577_TGAC_v2_gene1084, Tp57577_TGAC_v2_gene10883, Tp57577_TGAC_v2_gene10978, Tp57577_TGAC_v2_gene11018, Tp57577_TGAC_v2_gene11370, Tp57577_TGAC_v2_gene11394, Tp57577_TGAC_v2_gene11433, Tp57577_TGAC_v2_gene11538, Tp57577_TGAC_v2_gene11571, Tp57577_TGAC_v2_gene11594, Tp57577_TGAC_v2_gene11639, Tp57577_TGAC_v2_gene11748, Tp57577_TGAC_v2_gene11751, Tp57577_TGAC_v2_gene11823,
Tp57577_TGAC_v2_gene11901, Tp57577_TGAC_v2_gene11913, Tp57577_TGAC_v2_gene12067, Tp57577_TGAC_v2_gene1209, Tp57577_TGAC_v2_gene12117, Tp57577_TGAC_v2_gene12209, Tp57577_TGAC_v2_gene1222, Tp57577_TGAC_v2_gene12331, Tp57577_TGAC_v2_gene12412, Tp57577_TGAC_v2_gene12428, Tp57577_TGAC_v2_gene12441, Tp57577_TGAC_v2_gene12480, Tp57577_TGAC_v2_gene12575, Tp57577_TGAC_v2_gene12605, Tp57577_TGAC_v2_gene12713, Tp57577_TGAC_v2_gene12784, Tp57577_TGAC_v2_gene1296, Tp57577_TGAC_v2_gene13051, Tp57577_TGAC_v2_gene13053, Tp57577_TGAC_v2_gene13106, Tp57577_TGAC_v2_gene13142, Tp57577_TGAC_v2_gene13176, Tp57577_TGAC_v2_gene13314, Tp57577_TGAC_v2_gene13328, Tp57577_TGAC_v2_gene13385,
Tp57577_TGAC_v2_gene13428, Tp57577_TGAC_v2_gene1353, Tp57577_TGAC_v2_gene13571, Tp57577_TGAC_v2_gene13716, Tp57577_TGAC_v2_gene13805, Tp57577_TGAC_v2_gene13856, Tp57577_TGAC_v2_gene1397, Tp57577_TGAC_v2_gene14056, Tp57577_TGAC_v2_gene14078, Tp57577_TGAC_v2_gene14249, Tp57577_TGAC_v2_gene14319, Tp57577_TGAC_v2_gene14339, Tp57577_TGAC_v2_gene14391, Tp57577_TGAC_v2_gene14456, Tp57577_TGAC_v2_gene14457, Tp57577_TGAC_v2_gene14498, Tp57577_TGAC_v2_gene145, Tp57577_TGAC_v2_gene14555, Tp57577_TGAC_v2_gene14694, Tp57577_TGAC_v2_gene14731, Tp57577_TGAC_v2_gene1478, Tp57577_TGAC_v2_gene14857, Tp57577_TGAC_v2_gene14868, Tp57577_TGAC_v2_gene1489, Tp57577_TGAC_v2_gene14922,
Tp57577_TGAC_v2_gene14928, Tp57577_TGAC_v2_gene14947, Tp57577_TGAC_v2_gene14949, Tp57577_TGAC_v2_gene14992, Tp57577_TGAC_v2_gene15016, Tp57577_TGAC_v2_gene15058, Tp57577_TGAC_v2_gene15070, Tp57577_TGAC_v2_gene15157, Tp57577_TGAC_v2_gene15359, Tp57577_TGAC_v2_gene15382, Tp57577_TGAC_v2_gene15425, Tp57577_TGAC_v2_gene15479, Tp57577_TGAC_v2_gene15491, Tp57577_TGAC_v2_gene15497, Tp57577_TGAC_v2_gene15523, Tp57577_TGAC_v2_gene15655, Tp57577_TGAC_v2_gene15668, Tp57577_TGAC_v2_gene15676, Tp57577_TGAC_v2_gene15725, Tp57577_TGAC_v2_gene15739, Tp57577_TGAC_v2_gene15748, Tp57577_TGAC_v2_gene15785, Tp57577_TGAC_v2_gene15858, Tp57577_TGAC_v2_gene15877, Tp57577_TGAC_v2_gene16007,
Tp57577_TGAC_v2_gene1605, Tp57577_TGAC_v2_gene1608, Tp57577_TGAC_v2_gene16112, Tp57577_TGAC_v2_gene16121, Tp57577_TGAC_v2_gene16221, Tp57577_TGAC_v2_gene16251, Tp57577_TGAC_v2_gene16264, Tp57577_TGAC_v2_gene16285, Tp57577_TGAC_v2_gene16351, Tp57577_TGAC_v2_gene16397, Tp57577_TGAC_v2_gene16733, Tp57577_TGAC_v2_gene16746, Tp57577_TGAC_v2_gene16802, Tp57577_TGAC_v2_gene16861, Tp57577_TGAC_v2_gene16964, Tp57577_TGAC_v2_gene1699, Tp57577_TGAC_v2_gene16993, Tp57577_TGAC_v2_gene17023, Tp57577_TGAC_v2_gene17105, Tp57577_TGAC_v2_gene17232, Tp57577_TGAC_v2_gene17234, Tp57577_TGAC_v2_gene1737, Tp57577_TGAC_v2_gene17392, Tp57577_TGAC_v2_gene17403, Tp57577_TGAC_v2_gene17464,
Tp57577_TGAC_v2_gene17466, Tp57577_TGAC_v2_gene17598, Tp57577_TGAC_v2_gene17607, Tp57577_TGAC_v2_gene17622, Tp57577_TGAC_v2_gene17642, Tp57577_TGAC_v2_gene17682, Tp57577_TGAC_v2_gene17764, Tp57577_TGAC_v2_gene17771, Tp57577_TGAC_v2_gene17857, Tp57577_TGAC_v2_gene17909, Tp57577_TGAC_v2_gene17917, Tp57577_TGAC_v2_gene17971, Tp57577_TGAC_v2_gene18009, Tp57577_TGAC_v2_gene18062, Tp57577_TGAC_v2_gene18117, Tp57577_TGAC_v2_gene18118, Tp57577_TGAC_v2_gene18220, Tp57577_TGAC_v2_gene18267, Tp57577_TGAC_v2_gene18275, Tp57577_TGAC_v2_gene1831, Tp57577_TGAC_v2_gene18639, Tp57577_TGAC_v2_gene18666, Tp57577_TGAC_v2_gene1877, Tp57577_TGAC_v2_gene18874, Tp57577_TGAC_v2_gene1895,
Tp57577_TGAC_v2_gene19042, Tp57577_TGAC_v2_gene1916, Tp57577_TGAC_v2_gene1925, Tp57577_TGAC_v2_gene19253, Tp57577_TGAC_v2_gene19294, Tp57577_TGAC_v2_gene19296, Tp57577_TGAC_v2_gene19304, Tp57577_TGAC_v2_gene19458, Tp57577_TGAC_v2_gene19515, Tp57577_TGAC_v2_gene19580, Tp57577_TGAC_v2_gene19581, Tp57577_TGAC_v2_gene19592, Tp57577_TGAC_v2_gene19644, Tp57577_TGAC_v2_gene19660, Tp57577_TGAC_v2_gene19682, Tp57577_TGAC_v2_gene19711, Tp57577_TGAC_v2_gene19712, Tp57577_TGAC_v2_gene19757, Tp57577_TGAC_v2_gene19873, Tp57577_TGAC_v2_gene19901, Tp57577_TGAC_v2_gene1991, Tp57577_TGAC_v2_gene19940, Tp57577_TGAC_v2_gene20039, Tp57577_TGAC_v2_gene2005, Tp57577_TGAC_v2_gene20067,
Tp57577_TGAC_v2_gene20108, Tp57577_TGAC_v2_gene20165, Tp57577_TGAC_v2_gene20275, Tp57577_TGAC_v2_gene20276, Tp57577_TGAC_v2_gene20295, Tp57577_TGAC_v2_gene2031, Tp57577_TGAC_v2_gene20451, Tp57577_TGAC_v2_gene20571, Tp57577_TGAC_v2_gene20589, Tp57577_TGAC_v2_gene20636, Tp57577_TGAC_v2_gene2064, Tp57577_TGAC_v2_gene20640, Tp57577_TGAC_v2_gene20705, Tp57577_TGAC_v2_gene20744, Tp57577_TGAC_v2_gene20777, Tp57577_TGAC_v2_gene20796, Tp57577_TGAC_v2_gene20797, Tp57577_TGAC_v2_gene20859, Tp57577_TGAC_v2_gene2090, Tp57577_TGAC_v2_gene2092, Tp57577_TGAC_v2_gene20960, Tp57577_TGAC_v2_gene21084, Tp57577_TGAC_v2_gene21218, Tp57577_TGAC_v2_gene21263, Tp57577_TGAC_v2_gene21308,
Tp57577_TGAC_v2_gene21311, Tp57577_TGAC_v2_gene2134, Tp57577_TGAC_v2_gene21465, Tp57577_TGAC_v2_gene21549, Tp57577_TGAC_v2_gene21658, Tp57577_TGAC_v2_gene21661, Tp57577_TGAC_v2_gene21676, Tp57577_TGAC_v2_gene21689, Tp57577_TGAC_v2_gene21753, Tp57577_TGAC_v2_gene21768, Tp57577_TGAC_v2_gene21887, Tp57577_TGAC_v2_gene2193, Tp57577_TGAC_v2_gene22009, Tp57577_TGAC_v2_gene22189, Tp57577_TGAC_v2_gene22242, Tp57577_TGAC_v2_gene22276, Tp57577_TGAC_v2_gene22296, Tp57577_TGAC_v2_gene22390, Tp57577_TGAC_v2_gene22404, Tp57577_TGAC_v2_gene22434, Tp57577_TGAC_v2_gene22538, Tp57577_TGAC_v2_gene2260, Tp57577_TGAC_v2_gene22610, Tp57577_TGAC_v2_gene22663, Tp57577_TGAC_v2_gene22686,
Tp57577_TGAC_v2_gene22701, Tp57577_TGAC_v2_gene22755, Tp57577_TGAC_v2_gene22767, Tp57577_TGAC_v2_gene22781, Tp57577_TGAC_v2_gene22805, Tp57577_TGAC_v2_gene22903, Tp57577_TGAC_v2_gene22932, Tp57577_TGAC_v2_gene22997, Tp57577_TGAC_v2_gene2304, Tp57577_TGAC_v2_gene23061, Tp57577_TGAC_v2_gene23079, Tp57577_TGAC_v2_gene23162, Tp57577_TGAC_v2_gene23289, Tp57577_TGAC_v2_gene23362, Tp57577_TGAC_v2_gene23392, Tp57577_TGAC_v2_gene23496, Tp57577_TGAC_v2_gene23540, Tp57577_TGAC_v2_gene23570, Tp57577_TGAC_v2_gene23580, Tp57577_TGAC_v2_gene23598, Tp57577_TGAC_v2_gene23606, Tp57577_TGAC_v2_gene23715, Tp57577_TGAC_v2_gene2375, Tp57577_TGAC_v2_gene23782, Tp57577_TGAC_v2_gene23840,
Tp57577_TGAC_v2_gene2398, Tp57577_TGAC_v2_gene24024, Tp57577_TGAC_v2_gene24227, Tp57577_TGAC_v2_gene24250, Tp57577_TGAC_v2_gene24268, Tp57577_TGAC_v2_gene24271, Tp57577_TGAC_v2_gene24338, Tp57577_TGAC_v2_gene24433, Tp57577_TGAC_v2_gene24480, Tp57577_TGAC_v2_gene24523, Tp57577_TGAC_v2_gene24529, Tp57577_TGAC_v2_gene24652, Tp57577_TGAC_v2_gene2471, Tp57577_TGAC_v2_gene24779, Tp57577_TGAC_v2_gene24788, Tp57577_TGAC_v2_gene24798, Tp57577_TGAC_v2_gene24806, Tp57577_TGAC_v2_gene24819, Tp57577_TGAC_v2_gene24936, Tp57577_TGAC_v2_gene25018, Tp57577_TGAC_v2_gene25042, Tp57577_TGAC_v2_gene25065, Tp57577_TGAC_v2_gene25209, Tp57577_TGAC_v2_gene25271, Tp57577_TGAC_v2_gene25460,
Tp57577_TGAC_v2_gene25511, Tp57577_TGAC_v2_gene25534, Tp57577_TGAC_v2_gene25626, Tp57577_TGAC_v2_gene25668, Tp57577_TGAC_v2_gene25674, Tp57577_TGAC_v2_gene25746, Tp57577_TGAC_v2_gene25781, Tp57577_TGAC_v2_gene25839, Tp57577_TGAC_v2_gene25846, Tp57577_TGAC_v2_gene25861, Tp57577_TGAC_v2_gene25884, Tp57577_TGAC_v2_gene25911, Tp57577_TGAC_v2_gene25980, Tp57577_TGAC_v2_gene26074, Tp57577_TGAC_v2_gene26219, Tp57577_TGAC_v2_gene26344, Tp57577_TGAC_v2_gene26389, Tp57577_TGAC_v2_gene26427, Tp57577_TGAC_v2_gene26458, Tp57577_TGAC_v2_gene26476, Tp57577_TGAC_v2_gene26489, Tp57577_TGAC_v2_gene26570, Tp57577_TGAC_v2_gene26758, Tp57577_TGAC_v2_gene26819, Tp57577_TGAC_v2_gene26906,
Tp57577_TGAC_v2_gene26938, Tp57577_TGAC_v2_gene27226, Tp57577_TGAC_v2_gene27593, Tp57577_TGAC_v2_gene27674, Tp57577_TGAC_v2_gene27687, Tp57577_TGAC_v2_gene27766, Tp57577_TGAC_v2_gene27799, Tp57577_TGAC_v2_gene27897, Tp57577_TGAC_v2_gene27942, Tp57577_TGAC_v2_gene27967, Tp57577_TGAC_v2_gene27998, Tp57577_TGAC_v2_gene28003, Tp57577_TGAC_v2_gene2803, Tp57577_TGAC_v2_gene28141, Tp57577_TGAC_v2_gene2820, Tp57577_TGAC_v2_gene28242, Tp57577_TGAC_v2_gene28268, Tp57577_TGAC_v2_gene28370, Tp57577_TGAC_v2_gene28405, Tp57577_TGAC_v2_gene28418, Tp57577_TGAC_v2_gene28510, Tp57577_TGAC_v2_gene28538, Tp57577_TGAC_v2_gene2857, Tp57577_TGAC_v2_gene28623, Tp57577_TGAC_v2_gene28664,
Tp57577_TGAC_v2_gene28707, Tp57577_TGAC_v2_gene28804, Tp57577_TGAC_v2_gene28832, Tp57577_TGAC_v2_gene28971, Tp57577_TGAC_v2_gene28992, Tp57577_TGAC_v2_gene29002, Tp57577_TGAC_v2_gene29032, Tp57577_TGAC_v2_gene29059, Tp57577_TGAC_v2_gene29209, Tp57577_TGAC_v2_gene29231, Tp57577_TGAC_v2_gene29370, Tp57577_TGAC_v2_gene29499, Tp57577_TGAC_v2_gene29601, Tp57577_TGAC_v2_gene29779, Tp57577_TGAC_v2_gene29835, Tp57577_TGAC_v2_gene29874, Tp57577_TGAC_v2_gene29913, Tp57577_TGAC_v2_gene30116, Tp57577_TGAC_v2_gene3015, Tp57577_TGAC_v2_gene30480, Tp57577_TGAC_v2_gene30630, Tp57577_TGAC_v2_gene30636, Tp57577_TGAC_v2_gene30655, Tp57577_TGAC_v2_gene30735, Tp57577_TGAC_v2_gene30798,
Tp57577_TGAC_v2_gene30926, Tp57577_TGAC_v2_gene30935, Tp57577_TGAC_v2_gene30963, Tp57577_TGAC_v2_gene30967, Tp57577_TGAC_v2_gene3098, Tp57577_TGAC_v2_gene31024, Tp57577_TGAC_v2_gene31074, Tp57577_TGAC_v2_gene31122, Tp57577_TGAC_v2_gene31290, Tp57577_TGAC_v2_gene31311, Tp57577_TGAC_v2_gene3132, Tp57577_TGAC_v2_gene31325, Tp57577_TGAC_v2_gene31326, Tp57577_TGAC_v2_gene31379, Tp57577_TGAC_v2_gene31428, Tp57577_TGAC_v2_gene31479, Tp57577_TGAC_v2_gene31555, Tp57577_TGAC_v2_gene31633, Tp57577_TGAC_v2_gene31673, Tp57577_TGAC_v2_gene31711, Tp57577_TGAC_v2_gene31724, Tp57577_TGAC_v2_gene31760, Tp57577_TGAC_v2_gene31790, Tp57577_TGAC_v2_gene3182, Tp57577_TGAC_v2_gene31840,
Tp57577_TGAC_v2_gene31927, Tp57577_TGAC_v2_gene31942, Tp57577_TGAC_v2_gene3195, Tp57577_TGAC_v2_gene31954, Tp57577_TGAC_v2_gene32040, Tp57577_TGAC_v2_gene3206, Tp57577_TGAC_v2_gene32088, Tp57577_TGAC_v2_gene32100, Tp57577_TGAC_v2_gene32147, Tp57577_TGAC_v2_gene32221, Tp57577_TGAC_v2_gene32257, Tp57577_TGAC_v2_gene32364, Tp57577_TGAC_v2_gene32419, Tp57577_TGAC_v2_gene32452, Tp57577_TGAC_v2_gene32466, Tp57577_TGAC_v2_gene32481, Tp57577_TGAC_v2_gene32529, Tp57577_TGAC_v2_gene32595, Tp57577_TGAC_v2_gene32661, Tp57577_TGAC_v2_gene32682, Tp57577_TGAC_v2_gene32755, Tp57577_TGAC_v2_gene32779, Tp57577_TGAC_v2_gene3278, Tp57577_TGAC_v2_gene32793, Tp57577_TGAC_v2_gene32807,
Tp57577_TGAC_v2_gene32944, Tp57577_TGAC_v2_gene32984, Tp57577_TGAC_v2_gene33011, Tp57577_TGAC_v2_gene33044, Tp57577_TGAC_v2_gene33138, Tp57577_TGAC_v2_gene33214, Tp57577_TGAC_v2_gene33248, Tp57577_TGAC_v2_gene33296, Tp57577_TGAC_v2_gene33402, Tp57577_TGAC_v2_gene33411, Tp57577_TGAC_v2_gene33465, Tp57577_TGAC_v2_gene33607, Tp57577_TGAC_v2_gene33616, Tp57577_TGAC_v2_gene3380, Tp57577_TGAC_v2_gene33890, Tp57577_TGAC_v2_gene33892, Tp57577_TGAC_v2_gene339, Tp57577_TGAC_v2_gene33933, Tp57577_TGAC_v2_gene34024, Tp57577_TGAC_v2_gene34050, Tp57577_TGAC_v2_gene34104, Tp57577_TGAC_v2_gene34116, Tp57577_TGAC_v2_gene34185, Tp57577_TGAC_v2_gene34214, Tp57577_TGAC_v2_gene34232,
Tp57577_TGAC_v2_gene34237, Tp57577_TGAC_v2_gene34292, Tp57577_TGAC_v2_gene34306, Tp57577_TGAC_v2_gene34324, Tp57577_TGAC_v2_gene34351, Tp57577_TGAC_v2_gene34429, Tp57577_TGAC_v2_gene34435, Tp57577_TGAC_v2_gene34445, Tp57577_TGAC_v2_gene3476, Tp57577_TGAC_v2_gene34837, Tp57577_TGAC_v2_gene34841, Tp57577_TGAC_v2_gene34847, Tp57577_TGAC_v2_gene34850, Tp57577_TGAC_v2_gene34859, Tp57577_TGAC_v2_gene3496, Tp57577_TGAC_v2_gene35076, Tp57577_TGAC_v2_gene35097, Tp57577_TGAC_v2_gene35145, Tp57577_TGAC_v2_gene35165, Tp57577_TGAC_v2_gene35274, Tp57577_TGAC_v2_gene35480, Tp57577_TGAC_v2_gene3551, Tp57577_TGAC_v2_gene35532, Tp57577_TGAC_v2_gene35605, Tp57577_TGAC_v2_gene35718,
Tp57577_TGAC_v2_gene35780, Tp57577_TGAC_v2_gene35898, Tp57577_TGAC_v2_gene35920, Tp57577_TGAC_v2_gene35921, Tp57577_TGAC_v2_gene35969, Tp57577_TGAC_v2_gene36036, Tp57577_TGAC_v2_gene36115, Tp57577_TGAC_v2_gene36232, Tp57577_TGAC_v2_gene36365, Tp57577_TGAC_v2_gene36366, Tp57577_TGAC_v2_gene36448, Tp57577_TGAC_v2_gene36526, Tp57577_TGAC_v2_gene36644, Tp57577_TGAC_v2_gene36693, Tp57577_TGAC_v2_gene36740, Tp57577_TGAC_v2_gene36793, Tp57577_TGAC_v2_gene37030, Tp57577_TGAC_v2_gene37032, Tp57577_TGAC_v2_gene3704, Tp57577_TGAC_v2_gene37040, Tp57577_TGAC_v2_gene37089, Tp57577_TGAC_v2_gene37179, Tp57577_TGAC_v2_gene37190, Tp57577_TGAC_v2_gene37216, Tp57577_TGAC_v2_gene37227,
Tp57577_TGAC_v2_gene37309, Tp57577_TGAC_v2_gene37326, Tp57577_TGAC_v2_gene37359, Tp57577_TGAC_v2_gene37370, Tp57577_TGAC_v2_gene37407, Tp57577_TGAC_v2_gene37554, Tp57577_TGAC_v2_gene37557, Tp57577_TGAC_v2_gene37572, Tp57577_TGAC_v2_gene37594, Tp57577_TGAC_v2_gene3765, Tp57577_TGAC_v2_gene37706, Tp57577_TGAC_v2_gene37872, Tp57577_TGAC_v2_gene3803, Tp57577_TGAC_v2_gene38057, Tp57577_TGAC_v2_gene38121, Tp57577_TGAC_v2_gene38188, Tp57577_TGAC_v2_gene38191, Tp57577_TGAC_v2_gene38204, Tp57577_TGAC_v2_gene38257, Tp57577_TGAC_v2_gene38294, Tp57577_TGAC_v2_gene38339, Tp57577_TGAC_v2_gene38377, Tp57577_TGAC_v2_gene38391, Tp57577_TGAC_v2_gene38441, Tp57577_TGAC_v2_gene38450,
Tp57577_TGAC_v2_gene38497, Tp57577_TGAC_v2_gene38554, Tp57577_TGAC_v2_gene38699, Tp57577_TGAC_v2_gene38801, Tp57577_TGAC_v2_gene38817, Tp57577_TGAC_v2_gene38825, Tp57577_TGAC_v2_gene38842, Tp57577_TGAC_v2_gene38843, Tp57577_TGAC_v2_gene3896, Tp57577_TGAC_v2_gene38981, Tp57577_TGAC_v2_gene39153, Tp57577_TGAC_v2_gene39255, Tp57577_TGAC_v2_gene3942, Tp57577_TGAC_v2_gene39472, Tp57577_TGAC_v2_gene39483, Tp57577_TGAC_v2_gene39531, Tp57577_TGAC_v2_gene39698, Tp57577_TGAC_v2_gene39722, Tp57577_TGAC_v2_gene39974, Tp57577_TGAC_v2_gene40150, Tp57577_TGAC_v2_gene4016, Tp57577_TGAC_v2_gene40167, Tp57577_TGAC_v2_gene40329, Tp57577_TGAC_v2_gene40348, Tp57577_TGAC_v2_gene40438,
Tp57577_TGAC_v2_gene40480, Tp57577_TGAC_v2_gene40608, Tp57577_TGAC_v2_gene4071, Tp57577_TGAC_v2_gene4098, Tp57577_TGAC_v2_gene4102, Tp57577_TGAC_v2_gene4143, Tp57577_TGAC_v2_gene4167, Tp57577_TGAC_v2_gene4186, Tp57577_TGAC_v2_gene4434, Tp57577_TGAC_v2_gene4488, Tp57577_TGAC_v2_gene4522, Tp57577_TGAC_v2_gene4551, Tp57577_TGAC_v2_gene4624, Tp57577_TGAC_v2_gene4664, Tp57577_TGAC_v2_gene4728, Tp57577_TGAC_v2_gene4838, Tp57577_TGAC_v2_gene4846, Tp57577_TGAC_v2_gene4938, Tp57577_TGAC_v2_gene4941, Tp57577_TGAC_v2_gene5083, Tp57577_TGAC_v2_gene5115, Tp57577_TGAC_v2_gene5117, Tp57577_TGAC_v2_gene5202, Tp57577_TGAC_v2_gene5351, Tp57577_TGAC_v2_gene5356,
Tp57577_TGAC_v2_gene5422, Tp57577_TGAC_v2_gene5434, Tp57577_TGAC_v2_gene5468, Tp57577_TGAC_v2_gene5494, Tp57577_TGAC_v2_gene5657, Tp57577_TGAC_v2_gene5659, Tp57577_TGAC_v2_gene5661, Tp57577_TGAC_v2_gene5666, Tp57577_TGAC_v2_gene5668, Tp57577_TGAC_v2_gene5723, Tp57577_TGAC_v2_gene5826, Tp57577_TGAC_v2_gene585, Tp57577_TGAC_v2_gene6, Tp57577_TGAC_v2_gene6001, Tp57577_TGAC_v2_gene6032, Tp57577_TGAC_v2_gene6045, Tp57577_TGAC_v2_gene6129, Tp57577_TGAC_v2_gene6215, Tp57577_TGAC_v2_gene6274, Tp57577_TGAC_v2_gene6332, Tp57577_TGAC_v2_gene6351, Tp57577_TGAC_v2_gene6386, Tp57577_TGAC_v2_gene6447, Tp57577_TGAC_v2_gene6467, Tp57577_TGAC_v2_gene6530,
Tp57577_TGAC_v2_gene6538, Tp57577_TGAC_v2_gene6545, Tp57577_TGAC_v2_gene6556, Tp57577_TGAC_v2_gene6632, Tp57577_TGAC_v2_gene6651, Tp57577_TGAC_v2_gene6676, Tp57577_TGAC_v2_gene6683, Tp57577_TGAC_v2_gene6684, Tp57577_TGAC_v2_gene6841, Tp57577_TGAC_v2_gene6885, Tp57577_TGAC_v2_gene6908, Tp57577_TGAC_v2_gene6922, Tp57577_TGAC_v2_gene6937, Tp57577_TGAC_v2_gene6949, Tp57577_TGAC_v2_gene6957, Tp57577_TGAC_v2_gene6958, Tp57577_TGAC_v2_gene6986, Tp57577_TGAC_v2_gene7064, Tp57577_TGAC_v2_gene7121, Tp57577_TGAC_v2_gene724, Tp57577_TGAC_v2_gene7374, Tp57577_TGAC_v2_gene740, Tp57577_TGAC_v2_gene7459, Tp57577_TGAC_v2_gene7602, Tp57577_TGAC_v2_gene7667,
Tp57577_TGAC_v2_gene7797, Tp57577_TGAC_v2_gene7875, Tp57577_TGAC_v2_gene8012, Tp57577_TGAC_v2_gene8027, Tp57577_TGAC_v2_gene8034, Tp57577_TGAC_v2_gene8122, Tp57577_TGAC_v2_gene8128, Tp57577_TGAC_v2_gene8185, Tp57577_TGAC_v2_gene8188, Tp57577_TGAC_v2_gene8294, Tp57577_TGAC_v2_gene839, Tp57577_TGAC_v2_gene8424, Tp57577_TGAC_v2_gene8720, Tp57577_TGAC_v2_gene8747, Tp57577_TGAC_v2_gene8749, Tp57577_TGAC_v2_gene9047, Tp57577_TGAC_v2_gene9070, Tp57577_TGAC_v2_gene9170, Tp57577_TGAC_v2_gene9171, Tp57577_TGAC_v2_gene918, Tp57577_TGAC_v2_gene926, Tp57577_TGAC_v2_gene9265, Tp57577_TGAC_v2_gene9281, Tp57577_TGAC_v2_gene9319, Tp57577_TGAC_v2_gene9350,
Tp57577_TGAC_v2_gene9434, Tp57577_TGAC_v2_gene9485, Tp57577_TGAC_v2_gene9491, Tp57577_TGAC_v2_gene9694, Tp57577_TGAC_v2_gene9724, Tp57577_TGAC_v2_gene9780, Tp57577_TGAC_v2_gene9918, Tp57577_TGAC_v2_gene9955, Tp57577_TGAC_v2_gene9967
